Selenocysteinyl-tRNA(Sec) biosynthesis in Mycobacterium riyadhense

Class: Aminoacyl-tRNA biosynthesis. Proteins placed by automatic annotation (unreviewed entries).

Sub-pathway: L-seryl-tRNA(Sec) from L-serine and tRNA(Sec)
Step 1 of 1: serine--tRNA ligase (EC 6.1.1.11). Genes: serS (AWC22_02470, A0A1X2BSE1)
  tRNA(Ser) + L-serine + ATP = L-seryl-tRNA(Ser) + AMP + diphosphate + H(+) [RHEA:12292]
  tRNA(Sec) + L-serine + ATP = L-seryl-tRNA(Sec) + AMP + diphosphate + H(+) [RHEA:42580]
